Cell cycle organisation > germline development > gamete fusion > gamete interaction factor (EC1)
Zoysia japonica ssp. nagirizaki, MapMan bin assignment (PLAZA 5.0)

Identifier: 13.7.2.4
Parent bin: Cell cycle organisation > germline development > gamete fusion

Genes assigned to this bin (4):
- Zjn_sc00002.1.g04930.1.sm.mk
- Zjn_sc00003.1.g03510.1.sm.mk
- Zjn_sc00028.1.g01600.1.am.mk
- Zjn_sc00097.1.g01030.1.am.mk
